Virion - Human immunodeficiency virus - Callorhinchus milii (elephant shark)
KEGG pathway cmk03260
Organism: Callorhinchus milii (elephant shark) (Eukaryotes > Animals > other Vertebrates > Cartilaginous fishes)
Projected from a reference pathway through KEGG orthologs, so not all of it need apply to this organism.
Class: Genetic Information Processing > Information processing in viruses

## Genes
cxcr4b (103180391): C-X-C chemokine receptor type 4 [K04189]
103189102: C-type lectin domain family 4 member L/M [K06563]
